One subsystem of EMBL GEMs Borrelia hermsii HS1, a genome-scale metabolic model of Borrelia hermsii HS1: 32 reactions and 7 genes.
The model file names no subsystems; reactions are grouped by the subsystem or pathway that their identifiers have in BiGG, VMH, KEGG or MetaCyc, so a group may be only a fragment of its pathway.

1. Acetaldehyde reversible transport
   Acetaldehyde [extracellular space] <=> Acetaldehyde [cytosol]
   Genes: none (spontaneous)

2. N-acetyl-D-mannosamine transport via PTS
   Phosphoenolpyruvate [cytosol] + N-Acetyl-D-mannosamine [extracellular space] => N-Acetyl-D-mannosamine 6-phosphate [cytosol] + Pyruvate [cytosol]

3. Alanine-Sodium symporter
   L-Alanine [extracellular space] + Sodium [extracellular space] => L-Alanine [cytosol] + Sodium [cytosol]

4. D arabinose reversible transport
   D Arabinose [extracellular space] <=> D Arabinose [cytosol]

5. Butyrate transport via proton symport, reversible
   Butyrate (n-C4:0) [extracellular space] + H+ [extracellular space] <=> Butyrate (n-C4:0) [cytosol] + H+ [cytosol]

6. Benzoate transport (diffusion)
   Benzoate [extracellular space] <=> Benzoate [cytosol]
   Genes: none (spontaneous)

7. Choline transport via proton symport
   Choline [extracellular space] + H+ [extracellular space] <=> Choline [cytosol] + H+ [cytosol]

8. CO2 transporter via diffusion
   CO2 [extracellular space] <=> CO2 [cytosol]
   Genes: none (spontaneous)

9. Deoxyadenosine transport in via proton symport
   Deoxyadenosine [extracellular space] + H+ [extracellular space] => Deoxyadenosine [cytosol] + H+ [cytosol]

10. Deoxycytidine transport in via proton symport
   Deoxycytidine [extracellular space] + H+ [extracellular space] => Deoxycytidine [cytosol] + H+ [cytosol]

11. D lactate transport via proton symport
   H+ [extracellular space] + D-Lactate [extracellular space] <=> H+ [cytosol] + D-Lactate [cytosol]
   Genes: K9R62_RS08235

12. Ethanolamine transport via diffusion  extracellular
   Ethanolamine [extracellular space] <=> Ethanolamine [cytosol]

13. Glyceraldehyde facilitated diffusion
   D-Glyceraldehyde [extracellular space] <=> D-Glyceraldehyde [cytosol]
   Genes: K9R62_RS06380

14. Glycolate transport via proton symport, reversible
   Glycolate [extracellular space] + H+ [extracellular space] <=> Glycolate [cytosol] + H+ [cytosol]

15. Glycerol transport via channel
   Glycerol [cytosol] <=> Glycerol [extracellular space]
   Genes: K9R62_RS06380

16. Guanine reversible transport via proton symport
   Guanine [extracellular space] + H+ [extracellular space] => Guanine [cytosol] + H+ [cytosol]
   Genes: WP_062706042.1

17. H2O transport via diffusion
   H2O [extracellular space] <=> H2O [cytosol]
   Genes: none (spontaneous)

18. H2St
   Hydrogen sulfide [extracellular space] <=> Hydrogen sulfide [cytosol]
   Genes: none (spontaneous)

19. Hypoxanthine reversible transport via proton symport
   H+ [extracellular space] + Hypoxanthine [extracellular space] => H+ [cytosol] + Hypoxanthine [cytosol]
   Genes: WP_062706042.1

20. Potassium reversible transport  via proton symport
   H+ [extracellular space] + Potassium [extracellular space] => H+ [cytosol] + Potassium [cytosol]
   Genes: K9R62_RS08885 or (K9R62_RS08880 and K9R62_RS08885)

21. L lysine reversible transport via proton symport
   H+ [extracellular space] + L-Lysine [extracellular space] => H+ [cytosol] + L-Lysine [cytosol]

22. Nicotinic acid transport
   Nicotinate [extracellular space] => Nicotinate [cytosol]

23. Sodium proton antiporter  HNA is 11
   Sodium [cytosol] + H+ [extracellular space] => H+ [cytosol] + Sodium [extracellular space]
   Genes: WP_064536570.1

24. Ammonia reversible transport
   Ammonium [extracellular space] <=> Ammonium [cytosol]
   Genes: none (spontaneous)

25. NMN permease
   NMN [extracellular space] => NMN [cytosol]

26. O2 transport  diffusion
   O2 [extracellular space] <=> O2 [cytosol]
   Genes: none (spontaneous)

27. Ornithine transport via diffusion
   Ornithine [extracellular space] <=> Ornithine [cytosol]

28. Pantothenate sodium symporter
   Sodium [extracellular space] + (R)-Pantothenate [extracellular space] <=> Sodium [cytosol] + (R)-Pantothenate [cytosol]
   Genes: K9R62_RS09360

29. Succinate transport via proton symport
   H+ [extracellular space] + Succinate [extracellular space] <=> H+ [cytosol] + Succinate [cytosol]

30. Thiamine transport in via proton symport
   H+ [extracellular space] + Thiamin [extracellular space] => H+ [cytosol] + Thiamin [cytosol]

31. Urea transport via facilitate diffusion
   Urea [extracellular space] <=> Urea [cytosol]
   Genes: K9R62_RS06380

32. Xanthine reversible transport
   Xanthine [extracellular space] <=> Xanthine [cytosol]

Subsystem: Transport, extracellular